Pantothenate and CoA biosynthesis in Lelliottia amnigena
Subsystem of Lelliottia_amnigena_S10_bc10_testmultiplegenomes (TheMEMOLab/SalmonMicrobialGenomeAtlas_SMGA), a genome-scale metabolic model of Lelliottia amnigena. It holds 13 reactions and 14 genes.
The model file names no subsystems; reactions are grouped by the subsystem or pathway that their identifiers have in BiGG, VMH, KEGG or MetaCyc, so a group may be only a fragment of its pathway.

- NADP+ + pant_R ⇌ H+ + NADPH + 2-Dehydropantoate in the cytosol. Pantoate NADP plus 2 oxidoreductase (EC 1.1.1.169), encoded by Lelliottia_amnigena_S10_bc10__testmultiplegenomes.RAST.CDS.3863 or Lelliottia_amnigena_S10_bc10__testmultiplegenomes.RAST.CDS.3864 or Lelliottia_amnigena_S10_bc10__testmultiplegenomes.RAST.CDS.385.
- H2O + 5,10-Methylenetetrahydrofolate + 3-Methyl-2-oxobutanoate ⇌ 5,6,7,8-Tetrahydrofolate + 2-Dehydropantoate in the cytosol. 5 10 Methylenetetrahydrofolate 3 methyl 2 oxobutanoate hydroxymethyltransferase (EC 2.1.2.11), encoded by Lelliottia_amnigena_S10_bc10__testmultiplegenomes.RAST.CDS.3674 or Lelliottia_amnigena_S10_bc10__testmultiplegenomes.RAST.CDS.3673.
- ATP + Pantetheine → H+ + ADP + Pantetheine 4'-phosphate in the cytosol. ATP pantothenate 4 phosphotransferase (EC 2.7.1.33, 2.7.1.34), encoded by Lelliottia_amnigena_S10_bc10__testmultiplegenomes.RAST.CDS.3087.
- ATP + Pantetheine 4'-phosphate → Diphosphate + Dephospho-CoA in the cytosol. ATP pantetheine 4 phosphate adenylyltransferase (EC 2.7.7.3), encoded by Lelliottia_amnigena_S10_bc10__testmultiplegenomes.RAST.CDS.2982.
- ATP + Dephospho-CoA → H+ + ADP + CoA in the cytosol. ATP dephospho CoA 3 phosphotransferase (EC 2.7.1.24), encoded by Lelliottia_amnigena_S10_bc10__testmultiplegenomes.RAST.CDS.3636.
- H+ + NADPH + alac_S ⇌ NADP+ + (R)-2,3-Dihydroxy-3-methylbutanoate in the cytosol. 2 3 Dihydroxy 3 methylbutanoate NADP plus oxidoreductase isomerizing (EC 1.1.1.86), encoded by Lelliottia_amnigena_S10_bc10__testmultiplegenomes.RAST.CDS.2658 or Lelliottia_amnigena_S10_bc10__testmultiplegenomes.RAST.CDS.2657.
- (R)-2,3-Dihydroxy-3-methylbutanoate → H2O + 3-Methyl-2-oxobutanoate in the cytosol. 2 3 Dihydroxy 3 methylbutanoate hydro lyase (EC 4.2.1.9), encoded by Lelliottia_amnigena_S10_bc10__testmultiplegenomes.RAST.CDS.2661.
- ATP + pnto_R → H+ + ADP + D-4'-Phosphopantothenate in the cytosol. ATP pantothenate 4 phosphotransferase (EC 2.7.1.33), encoded by Lelliottia_amnigena_S10_bc10__testmultiplegenomes.RAST.CDS.3087.
- CTP + L-Cysteine + D-4'-Phosphopantothenate → 2 H+ + Diphosphate + CMP + N-((R)-4-Phosphopantothenoyl)-L-cysteine in the cytosol. 4 Phosphopantothenate L cysteine ligase (EC 6.3.2.5), encoded by Lelliottia_amnigena_S10_bc10__testmultiplegenomes.RAST.CDS.2977.
- H+ + N-((R)-4-Phosphopantothenoyl)-L-cysteine → CO2 + Pantetheine 4'-phosphate in the cytosol. N R 4 Phosphopantothenoyl L cysteine carboxy lyase (EC 4.1.1.36), encoded by Lelliottia_amnigena_S10_bc10__testmultiplegenomes.RAST.CDS.2977.
- ATP + L-Cysteine + D-4'-Phosphopantothenate → 2 H+ + Diphosphate + AMP + N-((R)-4-Phosphopantothenoyl)-L-cysteine in the cytosol. 4 Phosphopantothenate L cysteine ligase (EC 6.3.2.5, 6.3.2.51), encoded by Lelliottia_amnigena_S10_bc10__testmultiplegenomes.RAST.CDS.2977.
- H2O + ACP → 2 H+ + Pantetheine 4'-phosphate + Apoprotein in the cytosol. Acyl carrier protein 4 pantetheine phosphohydrolase (EC 3.1.4.14), encoded by Lelliottia_amnigena_S10_bc10__testmultiplegenomes.RAST.CDS.3841.
- CoA + Apoprotein ⇌ Adenosine 3',5'-bisphosphate + ACP in the cytosol. CoA apo acyl carrier protein pantetheinephosphotransferase (EC 2.7.8.-, 2.7.8.7), encoded by Lelliottia_amnigena_S10_bc10__testmultiplegenomes.RAST.CDS.1427.